MapMan bin: Cell division > DNA replication > telomere replication > telomere integrity maintenance complex > component TEN1
Species: Lotus japonicus
Database: MapMan bin assignment (MapMan store resource 543)
Identifier: 13.1.5.2.2
Parent bin: Cell division > DNA replication > telomere replication > telomere integrity maintenance complex

Genes assigned to this bin (1):
- lotjagi1g1v0365900
